Organism: Fragaria vesca
Source: MapMan bin assignment (PLAZA 5.0)

Genes assigned to this bin (3):
- FvH4_2g14600
- FvH4_6g34180
- FvH4_6g47280

MapMan bin: RNA biosynthesis > RNA polymerase I-dependent transcription > TFIf basal transcription factor heterodimer > large subunit
Identifier: 15.2.5.2
Parent bin: RNA biosynthesis > RNA polymerase I-dependent transcription > TFIf basal transcription factor heterodimer
